Protein biosynthesis > organelle machinery > plastidial ribosome > large ribosomal subunit proteome > component psRPL6
Ceratophyllum demersum, MapMan bin assignment (PLAZA 5.0)

Identifier: 17.7.2.1.6
Parent bin: Protein biosynthesis > organelle machinery > plastidial ribosome > large ribosomal subunit proteome

Genes assigned to this bin (2):
- CDE05G1249
- CDE05G1755
